A KEGG organism pathway
Organism: Candidatus Profftella armatura DC (Prokaryotes > Bacteria > Betaproteobacteria > Profftella)
Derived from the reference map by orthology, which does not show that the pathway is active here.
Only part of this genome's gene assignments is listed here.

[Genes]
  icd2 (SSDC_00960): isocitrate dehydrogenase [K00031; EC 1.1.1.42]
  sodB (SSDC_01220): superoxide dismutase, Fe-Mn family [K04564; EC 1.15.1.1]

Name of this pathway: Peroxisome - Candidatus Profftella armatura DC
KEGG pathway ssdc04146
Class: Cellular Processes > Transport and catabolism
